Selenocompound metabolism - Aerococcus loyolae
KEGG pathway aloy00450
Organism: Aerococcus loyolae (Prokaryotes > Bacteria > Bacilli > Aerococcus)
Genes are placed on KEGG's reference pathway by orthology. The organism may not use every step.
Class: Metabolism > Metabolism of other amino acids

[Reactions]
  L-Selenocysteine => L-Selenocystathionine. O-Phosphorylhomoserine + L-Selenocysteine <=> L-Selenocystathionine + Orthophosphate (R04944, EC 2.5.1.48). Catalysed by cystathionine gamma-synthase: CJ190_000245.
  L-Selenocystathionine => Selenohomocysteine. L-Selenocystathionine + H2O <=> Selenohomocysteine + Ammonia + Pyruvate (R04941, EC 4.4.1.13). Catalysed by cysteine-S-conjugate beta-lyase: CJ190_008870.
  Selenohomocysteine => L-Selenomethionine. Selenohomocysteine + 5-Methyltetrahydropteroyltri-L-glutamate <=> L-Selenomethionine + Tetrahydropteroyltri-L-glutamate (R09365, EC 2.1.1.14). Catalysed by 5-methyltetrahydropteroyltriglutamate--homocysteine methyltransferase: CJ190_000865, metE (CJ190_001380).
  L-Selenomethionine => Selenomethionyl-tRNA(Met). ATP + L-Selenomethionine + tRNA(Met) <=> AMP + Diphosphate + Selenomethionyl-tRNA(Met) (R04773, EC 6.1.1.10). Catalysed by methionyl-tRNA synthetase: metG (CJ190_001690).
  L-Selenocysteine => L-Selenocystathionine. O-Succinyl-L-homoserine + L-Selenocysteine <=> L-Selenocystathionine + Succinate (R04946, EC 2.5.1.48). Catalysed by cystathionine gamma-synthase: CJ190_000245.
  Selenite => Hydrogen selenide. Hydrogen selenide + 3 NADP+ + 3 H2O <=> Selenite + 3 NADPH + 5 H+ (R03596, EC 1.8.1.9). Catalysed by thioredoxin reductase (NADPH): trxB (CJ190_008015), CJ190_008820.
  Methylselenic acid => Methaneselenol. 2 NADPH + 2 H+ + Methylselenic acid <=> 2 NADP+ + 2 H2O + Methaneselenol (R09372, EC 1.8.1.9). Catalysed by thioredoxin reductase (NADPH): trxB, CJ190_008820.
